Organism: Corynebacterium timonense. Proteins placed by automatic annotation (unreviewed entries).

Member: ribonucleoside-diphosphate reductase (EC 1.17.4.1). Genes: SAMN04488539_0207 (A0A1H1LGP0), SAMN04488539_0209 (A0A1H1LIS8), SAMN04488539_1593 (A0A1H1RVI2)
  a 2'-deoxyribonucleoside 5'-diphosphate + [thioredoxin]-disulfide + H2O = a ribonucleoside 5'-diphosphate + [thioredoxin]-dithiol [RHEA:23252]

Pathway: DNA replication (genetic information processing) in Corynebacterium timonense.
